S-adenosyl-L-methionine cycle II

Organism: Oryza punctata
Source: OpunctataCyc enzyme list, placed on PMN pathways by enzyme name (computationally predicted pathway/genome database)

Steps:
1. ATP + L-methionine + H2O => S-adenosyl-L-methionine + phosphate + diphosphate (EC 2.5.1.6; S-ADENMETSYN-RXN)
   enzyme: methionine adenosyltransferase, encoded by OPUNC05G02320, OPUNC01G11970, OPUNC01G13300
   follows step 4
2. S-adenosyl-L-methionine + a demethylated methyl acceptor => S-adenosyl-L-homocysteine + a methylated methyl acceptor + H+ (EC 2.1.1; RXN-7605)
   no enzyme is linked to this step in the database
3. S-adenosyl-L-homocysteine + H2O => L-homocysteine + adenosine (EC 3.3.1.1; ADENOSYLHOMOCYSTEINASE-RXN)
   enzyme: adenosylhomocysteinase, encoded by OPUNC11G10840
4. 5-methyltetrahydropteroyl tri-L-glutamate + L-homocysteine => tetrahydropteroyl tri-L-glutamate + L-methionine (EC 2.1.1.14; HOMOCYSMET-RXN)
   enzyme: cobalamin-independent homocysteine transmethylase, encoded by OPUNC12G17480, OPUNC12G17490

Genes (6): OPUNC05G02320, OPUNC01G11970, OPUNC01G13300, OPUNC11G10840, OPUNC12G17480, OPUNC12G17490

Identifier: PWY-5041
Synonyms: activated methyl cycle; SAM cycle
Pathway class: S-adenosyl-L-methionine Biosynthesis
Evidence in the reference record: computational

Summary (from the reference record of this pathway):
About 20% of methionine is used as a building block of proteins, and the rest of the methionine pool is converted to S-adenosyl-L-methionine (SAM) which is a methyl donor used for many cellular transmethylation reactions. Utilization of the methyl group of SAM is coupled by recycling of the homocysteinyl moiety and regeneration of methionine via the S-adenosyl-L-methionine cycle II (SAM cycle), also known as the activated methyl cycle. Within the SAM cycle, upon donating the methyl group, SAM is converted to S-adenosyl-L-homocysteine (SAH). SAH is then hydrolyzed to homocysteine by SAH hydrolase. The SAH hydrolase reaction is reversible and the equilibrium favors the synthesis of SAH not the hydrolysis of SAH. Thus removal of the hydrolysis products, homocysteine and adenosine, is critical to continual the SAM cycle, which is achieved by metabolizing homocysteine to methione via methione synthase. SAM is then regenerated from methionine to finish the cycle. The pathway is believed to occur universally in many organisms and is located in the cytosol[PMID 15024005]. The SAM cycle was shown to operate in young tea leaves where caffeine biosynthesis also occurs. The methyl group donated by SAM and the adenosine released from SAH were both incorporated to caffeine [PMID 11418110]. The methyl group is used in the three N-methylation steps of caffeine biosynthesis, whereas adenosine is one of the sources of the purine ring of caffeine.
